Clusters of the STRING functional association network
Organism: Mesocricetus auratus

Mixed, incl. Response to ketamine, and Positive regulation of cardioblast proliferation: Cabp5, LOC101836687, Tssk4, Pim2, LOC101836961, Hpcal1, Cib4, Cabp1, Tssk5, Hpcal4, Hpca, Efcab15
RSK activation, and Signalling to ERK5: ENSMAUP00000001261, Rps6ka6, Rps6ka2, Mapk3, Mapk7, Rps6ka3, Rps6ka1
Mixed, incl. Response to ketamine, and Positive regulation of cardioblast proliferation: Cabp5, LOC101836687, Pim2, LOC101836961, Hpcal1, Cabp1, Hpca
Regulation of ATF6-mediated unfolded protein response, and AIP1-IRE1 complex: Atf6, Xbp1, Atf6b, Wfs1, Ern1
Mixed, incl. Activation of RAC1 downstream of NMDARs, and F-box only protein 5/43: Stk33, Camk1, ENSMAUP00000006097, Fbxo43, ENSMAUP00000010883, Pnck, Ppm1f, Hepacam2, Ppm1e, Camkv
Activation of RAC1 downstream of NMDARs, and Calmodulin-dependent protein phosphatase activity: Stk33, Camk1, ENSMAUP00000006097, Ppm1f, Camkv
Mixed, incl. NGF-stimulated transcription, and AP-1 transcription factor: Klf10, Egr3, Fosb, Znf76, Egr4, Junb, Jun, Egr1, Dusp1, Atf3, Usf2, Usf1, Fosl1, Fosl2, Mafb, Sp1, Fos, Jund, Nab1, Klf6, Egr2, Zfp36
Mixed, incl. AP-1 transcription factor, and Transcription factor Jun: Egr3, Fosb, Egr4, Junb, Jun, Egr1, Atf3, Fosl1, Fosl2, Mafb, Fos, Jund, Nab1, Egr2
Transcription factor AP-1 complex, and AP-1 transcription factor: Fosb, Junb, Jun, Fosl2, Fos, Jund
Early growth response, N-terminal, and NAB family: Egr3, Egr4, Egr1, Nab1, Egr2
Regulation of transcription from RNA polymerase II promoter by glucose, and Positive regulation of connective tissue replacement: Znf76, Usf2, Usf1, Sp1, Klf6
WTX protein, and Arp2/3 complex-mediated actin nucleation: Amer3, Zfp628, Amer2, Zfp341, Trim27, Magel2
Mixed, incl. Positive regulation by host of viral transcription, and Centriole: ENSMAUP00000000906, Tsks, Fam186b, LOC101830676, 4933405L10Rik
Mixed, incl. Hedgehog signaling pathway, and Positive regulation of hh target transcription factor activity: ENSMAUP00000001260, Crbn, A430005L14Rik, Spop, Deup1, Boc, Ikzf5, Spopl, Kif27, Kif21b, Ikzf3, Gli2, Stk36, Gli3, Smo, AI854703, Glis1, Gli1, Olfr1157, Disp1, Kif7, Hhip, Bbof1, Klf16, Jhy, Zfp148, Dzip1, Dhh, Zbtb22, Znf507, Ihh, Ptch1, Ikzf1, Ikzf4, Ulk4, Shh, Cacul1, Ptch2, Sufu, Rnf152, Zfp473, E230025N22Rik, Ikzf2, Ccdc78, ENSMAUP00000020113, Znf275, Cdon, Gas1, LOC101826488, Ipo11, Gramd4
Mixed, incl. Hedgehog signaling pathway, and Positive regulation of hh target transcription factor activity: ENSMAUP00000001260, Crbn, A430005L14Rik, Spop, Boc, Ikzf5, Spopl, Kif27, Kif21b, Ikzf3, Gli2, Stk36, Gli3, Smo, AI854703, Glis1, Gli1, Disp1, Kif7, Hhip, Jhy, Zfp148, Dzip1, Dhh, Zbtb22, Ihh, Ptch1, Ikzf1, Ikzf4, Ulk4, Shh, Cacul1, Ptch2, Sufu, E230025N22Rik, Ikzf2, ENSMAUP00000020113, Znf275, Cdon, Gas1, LOC101826488, Ipo11, Gramd4
Mixed, incl. Peptidyl-threonine autophosphorylation, and Recoverin family: Tssk4, Cib4, Tssk5, Hpcal4, Efcab15
Hedgehog signaling pathway, and Positive regulation of hh target transcription factor activity: ENSMAUP00000001260, Spop, Boc, Spopl, Kif27, Kif21b, Gli2, Stk36, Gli3, Smo, Glis1, Gli1, Kif7, Hhip, Jhy, Zfp148, Dhh, Zbtb22, Ihh, Ptch1, Ulk4, Shh, Cacul1, Ptch2, Sufu, E230025N22Rik, ENSMAUP00000020113, Znf275, Cdon, Gas1
Mixed, incl. Ligand-receptor interactions, and Smoothened signaling pathway involved in ventral spinal cord patterning: Spop, Boc, Spopl, Kif27, Kif21b, Gli2, Stk36, Gli3, Smo, Glis1, Gli1, Kif7, Hhip, Dhh, Ihh, Ptch1, Shh, Cacul1, Ptch2, Sufu, ENSMAUP00000020113, Cdon, Gas1
Mixed, incl. C2H2-type zinc-finger protein GLI-like, and Positive regulation of hh target transcription factor activity: Spop, Spopl, Kif27, Kif21b, Gli2, Stk36, Gli3, Glis1, Gli1, Kif7, Cacul1, Sufu, ENSMAUP00000020113
Notochord regression, and GLI-SUFU complex: Gli2, Gli1, Kif7, Sufu, ENSMAUP00000020113
Ligand-receptor interactions, and Hedgehog family protein binding: Boc, Smo, Hhip, Dhh, Ihh, Ptch1, Shh, Ptch2, Cdon, Gas1
Patched binding: Boc, Ihh, Ptch1, Shh, Cdon
Mixed, incl. Found in ATP-dependent protease La (LON), and Positive regulation of neutrophil differentiation: Crbn, Ikzf3, Ikzf1, Ikzf4, Ikzf2, Gramd4
Mixed, incl. Deuterosome, and Domain of unknown function DUF4515: Deup1, Bbof1, Klf16, Znf507, Rnf152, Ccdc78
Transport of the SLBP independent Mature mRNA, and Nuclear RNA export factor complex: Gm28038, Nxt2, Odf2l, Cfap46, Kndc1, Ppil6, Nup155, Nxt1, Ahctf1, Nup42, Nup153, Nup98, Pygo2, Nup188, Nup50, Wdr13, Nup160, LOC101835218, Nup62cl, Nup58, Nup54, Nup37, Nxf2, Spata2l, Nup210, Ranbp2, Nup35, Nxf1, Nup93, Rae1, Aff2, Zc3h18, LOC101837947, Pom121, Shisa5, Aaas, Myo16, Nup43, Nup62, LOC106022166, Nup85, Nup210l, Ndc1, Nup133, Nup205, Tpr, Nup88, Krt12, Ncoa5, Nup107, Gle1
Regulation of Glucokinase by Glucokinase Regulatory Protein, and Nuclear RNA export factor complex: Gm28038, Nxt2, Odf2l, Kndc1, Ppil6, Nup155, Nxt1, Ahctf1, Nup42, Nup153, Nup98, Pygo2, Nup188, Nup50, Nup160, Nup62cl, Nup58, Nup54, Nup37, Nxf2, Nup210, Ranbp2, Nup35, Nxf1, Nup93, Rae1, Aff2, Zc3h18, LOC101837947, Pom121, Aaas, Myo16, Nup43, Nup62, LOC106022166, Nup85, Nup210l, Ndc1, Nup133, Nup205, Tpr, Nup88, Krt12, Ncoa5, Nup107, Gle1
Regulation of Glucokinase by Glucokinase Regulatory Protein, and Nuclear RNA export factor complex: Gm28038, Nxt2, Ppil6, Nup155, Nxt1, Ahctf1, Nup42, Nup153, Nup98, Pygo2, Nup188, Nup50, Nup160, Nup62cl, Nup58, Nup54, Nup37, Nxf2, Nup210, Ranbp2, Nup35, Nxf1, Nup93, Rae1, Zc3h18, LOC101837947, Pom121, Aaas, Nup43, Nup62, LOC106022166, Nup85, Nup210l, Ndc1, Nup133, Nup205, Tpr, Nup88, Ncoa5, Nup107, Gle1
Regulation of Glucokinase by Glucokinase Regulatory Protein, and Nuclear RNA export factor complex: Gm28038, Nxt2, Nup155, Nxt1, Ahctf1, Nup42, Nup153, Nup98, Nup188, Nup50, Nup160, Nup62cl, Nup58, Nup54, Nup37, Nxf2, Nup210, Ranbp2, Nup35, Nxf1, Nup93, Rae1, Pom121, Aaas, Nup43, Nup62, Nup85, Nup210l, Ndc1, Nup133, Nup205, Tpr, Nup88, Ncoa5, Nup107, Gle1
Regulation of Glucokinase by Glucokinase Regulatory Protein: Gm28038, Nup155, Ahctf1, Nup153, Nup98, Nup188, Nup50, Nup160, Nup62cl, Nup58, Nup54, Nup37, Nup210, Ranbp2, Nup35, Nup93, Rae1, Pom121, Aaas, Nup43, Nup62, Nup85, Ndc1, Nup133, Nup205, Tpr, Nup88, Nup107
Regulation of Glucokinase by Glucokinase Regulatory Protein: Gm28038, Nup155, Ahctf1, Nup160, Nup62cl, Nup58, Nup54, Nup37, Ranbp2, Nup35, Nup93, Aaas, Nup43, Nup62, Nup85, Ndc1, Nup133, Nup205, Nup88, Nup107
Regulation of Glucokinase by Glucokinase Regulatory Protein: Nup155, Ahctf1, Nup160, Nup54, Nup37, Nup35, Nup93, Aaas, Nup43, Nup85, Ndc1, Nup133, Nup205, Nup88, Nup107
Protein localization to nuclear inner membrane, and Nuclear pore complex: Nup155, Nup54, Nup35, Nup93, Nup205
Sigma factor PP2C-like phosphatases, and Parvalbumin: Tssk6, Pptc7, Pdp2, Ocm, Ppm1k
Nuclear pore outer ring: Nup160, Nup37, Nup43, Nup85, Nup133, Nup107
Negative regulation of RNA export from nucleus, and Ran-binding domain: Nup153, Nup98, Nup50, Rae1, Tpr
Nucleocytoplasmic carrier activity, and Ran GTPase: ENSMAUP00000000471, Ranbp1, Cse1l, Kpna4, 1700009N14Rik, Ranbp6, Kpnb1, Xpo1, Tnpo2, LOC101825141, Kpna2, Kpna5, Ranbp3, Xpo5, Xpo6, Ipo13, Nup214, Adgrb2, Rangap1, Kpna6, Ran, LOC101837891, Ipo5, Xpot, Ipo4, Kpna7, Kpna3, Snupn, Rcc1, ENSMAUP00000023860
Mixed, incl. snRNA import into nucleus, and Exportin 1-like protein: ENSMAUP00000000471, Ranbp1, 1700009N14Rik, Ranbp6, Xpo1, Tnpo2, LOC101825141, Xpo5, Xpo6, Ipo13, Nup214, Adgrb2, Rangap1, Ran, LOC101837891, Ipo5, Xpot, Ipo4, Snupn
snRNA import into nucleus, and Exportin-1/Importin-beta-like: Ranbp1, 1700009N14Rik, Xpo1, LOC101825141, Xpo5, Ipo13, Nup214, Rangap1, Ran, LOC101837891, Xpot, Snupn
RNA nuclear export complex, and Response to leptomycin B: Ranbp1, 1700009N14Rik, LOC101825141, Xpo5, Rangap1
HEAT-like repeat, and Nuclear import signal receptor activity: ENSMAUP00000000471, Ranbp6, Tnpo2, Ipo5, Ipo4
